Pathway: Steroid degradation - Microbacterium terricola
KEGG pathway mtec00984
Organism: Microbacterium terricola (Prokaryotes > Bacteria > Actinomycetota > Microbacterium)
The steps and any description are KEGG's general ones. This genome's genes are matched to them by orthology.
Only part of this genome's gene assignments is listed here.
Class: Metabolism > Xenobiotics biodegradation and metabolism

## Reactions
  Androstenedione => Androsta-1,4-diene-3,17-dione. Androstenedione + Acceptor <=> Androsta-1,4-diene-3,17-dione + Reduced acceptor (R09884, EC 1.3.99.4). Catalysed by 3-oxosteroid 1-dehydrogenase: OAU46_13995.
  3-[(3aS,4S,5R,7aS)-5-Hydroxy-7a-methyl-1-oxooctahydro-1H-inden-4-yl]-3-oxopropanoyl-CoA => Acetyl-CoA + (3aS,4S,5R,7aS)-5-Hydroxy-7a-methyl-1-oxooctahydro-1H-indene-4-carboxyl-CoA. 3-[(3aS,4S,5R,7aS)-5-Hydroxy-7a-methyl-1-oxooctahydro-1H-inden-4-yl]-3-oxopropanoyl-CoA + CoA <=> (3aS,4S,5R,7aS)-5-Hydroxy-7a-methyl-1-oxooctahydro-1H-indene-4-carboxyl-CoA + Acetyl-CoA (R13479, EC 2.3.1.16). Catalysed by acetyl-CoA acyltransferase: OAU46_00755, OAU46_08070.
  9-Carboxy-6-methyl-3,7-dioxononanoyl-CoA => Acetyl-CoA + 7-Carboxy-4-methyl-5-oxoheptanoyl-CoA. 9-Carboxy-6-methyl-3,7-dioxononanoyl-CoA + CoA <=> 7-Carboxy-4-methyl-5-oxoheptanoyl-CoA + Acetyl-CoA (R13483, EC 2.3.1.16). Catalysed by acetyl-CoA acyltransferase: OAU46_00755, OAU46_08070.
  3,24-Dioxocholest-4-en-26-oyl-CoA => Propanoyl-CoA + 3-Oxochol-4-en-24-oyl-CoA. 3,24-Dioxocholest-4-en-26-oyl-CoA + CoA <=> 3-Oxochol-4-en-24-oyl-CoA + Propanoyl-CoA (R13467, EC 2.3.1.16). Catalysed by acetyl-CoA acyltransferase: OAU46_00755, OAU46_08070.
  3,22-Dioxochol-4-en-24-oyl-CoA => Acetyl-CoA + 3-Oxopregnene-20-carboxyl-CoA. 3,22-Dioxochol-4-en-24-oyl-CoA + CoA <=> 3-Oxopregnene-20-carboxyl-CoA + Acetyl-CoA (R13471, EC 2.3.1.16). Catalysed by acetyl-CoA acyltransferase: OAU46_00755, OAU46_08070.
